MapMan bin: Protein translocation > chloroplast > inner envelope TIC translocation system > redox regulon complex > component Tic55
Species: Citrus clementina
Database: MapMan bin assignment (PLAZA 5.0)
Identifier: 23.1.3.5.2
Parent bin: Protein translocation > chloroplast > inner envelope TIC translocation system > redox regulon complex

Genes assigned to this bin (2):
- LOC18054234 (protein TIC 55, chloroplastic)
- LOC18054233 (protein TIC 55, chloroplastic)
